Clusters of the STRING functional association network
Organism: Gossypium raimondii

Small GTPase mediated signal transduction, and Protein time for coffee: A0A0D2LWW4, A0A0D2MCZ0, A0A0D2P7M6, A0A0D2PR80, A0A0D2PYC1, A0A0D2QFU6, A0A0D2QNW3, A0A0D2QTZ2, A0A0D2R547, A0A0D2REM5, RacA, A0A0D2SXZ8, A0A0D2SZS6, A0A0D2T2T8, A0A0D2T2Y2, A0A0D2TBP9, A0A0D2TC84, A0A0D2TF55, A0A0D2TM12, A0A0D2UU83, A0A0D2V3G3, A0A0D2VEP5, A0A0D2VUF3, RacB
Small GTPase mediated signal transduction, and Protein time for coffee: A0A0D2MCZ0, A0A0D2PR80, A0A0D2PYC1, A0A0D2QFU6, A0A0D2QNW3, A0A0D2QTZ2, A0A0D2R547, RacA, A0A0D2SXZ8, A0A0D2T2Y2, A0A0D2TBP9, A0A0D2TC84, A0A0D2TF55, A0A0D2TM12, A0A0D2UU83, A0A0D2V3G3, A0A0D2VUF3, RacB
Mixed, incl. Protein time for coffee, and Mind bomb, SH3 repeat domain: A0A0D2MCZ0, A0A0D2PR80, A0A0D2QFU6, A0A0D2QNW3, A0A0D2R547, RacA, A0A0D2SXZ8, A0A0D2T2Y2, A0A0D2TBP9, A0A0D2UU83, A0A0D2V3G3, A0A0D2VUF3
Mind bomb, SH3 repeat domain, and Protein time for coffee: A0A0D2QFU6, RacA, A0A0D2TBP9, A0A0D2UU83, A0A0D2V3G3, A0A0D2VUF3
Mixed, incl. FERM superfamily, second domain, and Classical arabinogalactan protein: A0A0D2MAV6, A0A0D2MSQ0, A0A0D2NDR7, A0A0D2QKP2, A0A0D2QRP5, A0A0D2RG86, A0A0D2RG89, A0A0D2RGA5, A0A0D2S8C4, A0A0D2SL40, A0A0D2T3G2, A0A0D2T6P3, A0A0D2TGK7, A0A0D2THT0, A0A0D2TJG9, A0A0D2TLC6, A0A0D2TXY8, A0A0D2VCY3, A0A0D2W2S7
Mixed, incl. FERM superfamily, second domain, and Rho (Ras homology) subfamily of Ras-like small GTPases: A0A0D2MSQ0, A0A0D2QKP2, A0A0D2RG86, A0A0D2RG89, A0A0D2RGA5, A0A0D2S8C4, A0A0D2SL40, A0A0D2T3G2, A0A0D2T6P3, A0A0D2THT0, A0A0D2TJG9, A0A0D2TLC6, A0A0D2VCY3, A0A0D2W2S7
Mixed, incl. FERM superfamily, second domain, and Classical arabinogalactan protein: A0A0D2S8C4, A0A0D2T6P3, A0A0D2THT0, A0A0D2TLC6, A0A0D2VCY3, A0A0D2W2S7
Mixed, incl. Cell adhesion molecule binding, and Protein DA1: A0A0D2NK86, A0A0D2PEZ7, A0A0D2Q306, A0A0D2QR05, A0A0D2QY49, A0A0D2RB48, A0A0D2RSL4, A0A0D2RTM6, A0A0D2SA72, A0A0D2T1V2, A0A0D2TC46, A0A0D2TGX2, A0A0D2U620, A0A0D2UDY0, A0A0D2ULP7, A0A0D2UP60, A0A0D2UR15, A0A0D2UUI7
Cell adhesion molecule binding, and Protein DA1: A0A0D2NK86, A0A0D2PEZ7, A0A0D2Q306, A0A0D2QY49, A0A0D2RB48, A0A0D2RTM6, A0A0D2SA72, A0A0D2T1V2, A0A0D2U620, A0A0D2ULP7, A0A0D2UP60, A0A0D2UR15, A0A0D2UUI7
Cell-matrix adhesion, and Filamin/ABP280 repeat: A0A0D2Q306, A0A0D2QY49, A0A0D2RB48, A0A0D2SA72, A0A0D2T1V2, A0A0D2U620, A0A0D2UP60, A0A0D2UUI7
Mixed, incl. SAC3/GANP/THP3, conserved domain, and DSS1/SEM1: A0A0D2QH24, A0A0D2QLL3, A0A0D2R443, A0A0D2R608, A0A0D2RBD7, A0A0D2RFE9, A0A0D2S2E1, A0A0D2TCU4, A0A0D2TD54, A0A0D2UCU1, A0A0D2VYG8
DSS1/SEM1, and SAC3/GANP/THP3, conserved domain: A0A0D2QLL3, A0A0D2R443, A0A0D2R608, A0A0D2RBD7, A0A0D2TD54, A0A0D2VYG8
AP-type membrane coat adaptor complex, and Glucosylceramidase activity: A0A0D2MHY7, A0A0D2NEY0, A0A0D2PVT7, A0A0D2Q3R7, A0A0D2Q7H6, A0A0D2QK62, A0A0D2QLH6, A0A0D2QRN7, A0A0D2QZK0, A0A0D2R0V7, A0A0D2R8L8, A0A0D2RJE0, A0A0D2RKX3, A0A0D2RNL8, A0A0D2S3N5, A0A0D2S6L8, A0A0D2S9L5, A0A0D2SUS3, A0A0D2SVE5, A0A0D2SYQ2, A0A0D2TV18, A0A0D2TYU7, A0A0D2U0W4, A0A0D2U4K8, A0A0D2U5R6, A0A0D2U7I4, A0A0D2U7Y4, A0A0D2U8C5, A0A0D2UFQ4, A0A0D2UNV0, A0A0D2UWN5, A0A0D2V6A9, A0A0D2VDC9, A0A0D2VWI6
mRNA decay by 3 to 5 exoribonuclease, and snRNA catabolic process: A0A0D2M2G9, A0A0D2M9P6, A0A0D2NGH0, A0A0D2NTK0, A0A0D2Q6V8, A0A0D2QII9, A0A0D2QT62, A0A0D2QZD8, A0A0D2R9H5, A0A0D2REN1, A0A0D2RH19, A0A0D2RV15, A0A0D2RVG7, A0A0D2RXT3, A0A0D2SDF5, A0A0D2T6H4, A0A0D2TCT2, A0A0D2TKT3, A0A0D2TN59, A0A0D2TRP0, A0A0D2TUQ1, A0A0D2U9M3, A0A0D2UH91, A0A0D2VGS7, A0A0D2VH17, A0A0D2W505, A0A0D2WA46
AP-type membrane coat adaptor complex: A0A0D2MHY7, A0A0D2NEY0, A0A0D2PVT7, A0A0D2Q3R7, A0A0D2Q7H6, A0A0D2QK62, A0A0D2QLH6, A0A0D2QRN7, A0A0D2QZK0, A0A0D2RJE0, A0A0D2RKX3, A0A0D2RNL8, A0A0D2S3N5, A0A0D2S6L8, A0A0D2SUS3, A0A0D2SVE5, A0A0D2SYQ2, A0A0D2TV18, A0A0D2TYU7, A0A0D2U4K8, A0A0D2U7I4, A0A0D2U8C5, A0A0D2UFQ4, A0A0D2UNV0, A0A0D2UWN5, A0A0D2V6A9, A0A0D2VDC9, A0A0D2VWI6
AP-type membrane coat adaptor complex: A0A0D2MHY7, A0A0D2NEY0, A0A0D2PVT7, A0A0D2Q3R7, A0A0D2Q7H6, A0A0D2QLH6, A0A0D2QZK0, A0A0D2RJE0, A0A0D2RNL8, A0A0D2S3N5, A0A0D2S6L8, A0A0D2SVE5, A0A0D2SYQ2, A0A0D2TV18, A0A0D2TYU7, A0A0D2U4K8, A0A0D2U7I4, A0A0D2U8C5, A0A0D2UFQ4, A0A0D2UNV0, A0A0D2UWN5, A0A0D2V6A9, A0A0D2VWI6
Lysosome Vesicle Biogenesis: A0A0D2NEY0, A0A0D2PVT7, A0A0D2Q7H6, A0A0D2QLH6, A0A0D2QZK0, A0A0D2RJE0, A0A0D2RNL8, A0A0D2S3N5, A0A0D2S6L8, A0A0D2TV18, A0A0D2U7I4, A0A0D2U8C5, A0A0D2UFQ4, A0A0D2UWN5, A0A0D2V6A9
AP-4 adaptor complex, and AP-1/2/4 complex subunit beta: A0A0D2PVT7, A0A0D2QLH6, A0A0D2QZK0, A0A0D2S3N5, A0A0D2S6L8, A0A0D2TV18, A0A0D2U7I4, A0A0D2V6A9
AP-3 adaptor complex: A0A0D2MHY7, A0A0D2Q3R7, A0A0D2TYU7, A0A0D2U4K8, A0A0D2VWI6
Nuclear exosome (RNase complex), and Sas10/Utp3/C1D: A0A0D2M9P6, A0A0D2NGH0, A0A0D2Q6V8, A0A0D2QT62, A0A0D2QZD8, A0A0D2R9H5, A0A0D2REN1, A0A0D2RH19, A0A0D2RV15, A0A0D2RVG7, A0A0D2RXT3, A0A0D2T6H4, A0A0D2TCT2, A0A0D2TKT3, A0A0D2TN59, A0A0D2U9M3, A0A0D2UH91, A0A0D2VGS7, A0A0D2VH17, A0A0D2W505, A0A0D2WA46
Clathrin coat, and Eps15 homology domain: A0A0D2M9M2, A0A0D2MQV0, A0A0D2MW66, A0A0D2NAV1, A0A0D2NE66, A0A0D2P7U0, A0A0D2Q1K6, A0A0D2QKL4, A0A0D2QKS1, A0A0D2QLG8, A0A0D2QMY4, A0A0D2QSY3, A0A0D2RCC1, A0A0D2RE64, A0A0D2RMF5, A0A0D2RRC7, A0A0D2RTQ9, A0A0D2RZH3, A0A0D2S7T1, A0A0D2SKC8, A0A0D2SV57, A0A0D2T524, A0A0D2TAY7, A0A0D2TT68, A0A0D2UJ66, A0A0D2UUG9, A0A0D2UZ92, A0A0D2VFJ1, A0A0D2VH31
Mixed, incl. LDL clearance, and NECAP, PHear domain: A0A0D2M9M2, A0A0D2MQV0, A0A0D2MW66, A0A0D2NAV1, A0A0D2NE66, A0A0D2P7U0, A0A0D2Q1K6, A0A0D2QKL4, A0A0D2QLG8, A0A0D2QMY4, A0A0D2RCC1, A0A0D2RMF5, A0A0D2RRC7, A0A0D2RTQ9, A0A0D2S7T1, A0A0D2SKC8, A0A0D2SV57, A0A0D2T524, A0A0D2TAY7, A0A0D2TT68, A0A0D2UJ66, A0A0D2UUG9, A0A0D2UZ92, A0A0D2VFJ1
LDL clearance, and NECAP, PHear domain: A0A0D2M9M2, A0A0D2MQV0, A0A0D2MW66, A0A0D2NAV1, A0A0D2NE66, A0A0D2P7U0, A0A0D2Q1K6, A0A0D2QKL4, A0A0D2QLG8, A0A0D2QMY4, A0A0D2RCC1, A0A0D2RRC7, A0A0D2RTQ9, A0A0D2S7T1, A0A0D2SKC8, A0A0D2T524, A0A0D2TAY7, A0A0D2VFJ1
Mixed, incl. AP-2 adaptor complex, and Mu2, C-terminal domain: A0A0D2M9M2, A0A0D2MQV0, A0A0D2P7U0, A0A0D2Q1K6, A0A0D2QKL4, A0A0D2QMY4, A0A0D2RCC1, A0A0D2RRC7, A0A0D2RTQ9, A0A0D2S7T1, A0A0D2SKC8
AP-2 adaptor complex, and Mu2, C-terminal domain: A0A0D2MQV0, A0A0D2QKL4, A0A0D2RRC7, A0A0D2RTQ9, A0A0D2SKC8
U4 snRNA 3-end processing, and Sas10/Utp3/C1D: A0A0D2M9P6, A0A0D2Q6V8, A0A0D2R9H5, A0A0D2REN1, A0A0D2RH19, A0A0D2RVG7, A0A0D2TCT2, A0A0D2UH91, A0A0D2VGS7, A0A0D2VH17
KH domain, and Sas10/Utp3/C1D: A0A0D2Q6V8, A0A0D2REN1, A0A0D2RVG7, A0A0D2UH91, A0A0D2VGS7
ADP-ribosylation factor GTPase-activating protein AGD14-like, and Longin domain: A0A0D2MU77, A0A0D2PEM5, A0A0D2QA19, A0A0D2QSE5, A0A0D2S771, A0A0D2SNV3, A0A0D2SUW1, A0A0D2TK06, A0A0D2TRJ9, A0A0D2U616, A0A0D2UEC2, A0A0D2V635, A0A0D2VI90, A0A0D2W878
ADP-ribosylation factor GTPase-activating protein AGD14-like, and Synaptobrevin: A0A0D2MU77, A0A0D2PEM5, A0A0D2QSE5, A0A0D2SNV3, A0A0D2TK06, A0A0D2TRJ9, A0A0D2U616, A0A0D2V635
ADP-ribosylation factor GTPase-activating protein AGD14-like, and Longin domain: A0A0D2QA19, A0A0D2S771, A0A0D2SUW1, A0A0D2UEC2, A0A0D2VI90, A0A0D2W878
Mixed, incl. Domain of unknown function DUF2439, and Selenoprotein SelK/SelG: A0A0D2NC90, A0A0D2PP81, A0A0D2QMF7, A0A0D2RD42, A0A0D2RVH8, A0A0D2SET5, A0A0D2SEZ8, A0A0D2TJL0
Mixed, incl. SecA motor DEAD, and ASCH domain: A0A0D2MA35, A0A0D2PLN4, A0A0D2REP3, A0A0D2S1G1, A0A0D2S8H0, A0A0D2T3B4, A0A0D2TJL1, A0A0D2U3I0, A0A0D2VWB8, A0A0D2W4U4
Mixed, incl. ASCH domain, and Lytic vacuole organization: A0A0D2S8H0, A0A0D2T3B4, A0A0D2TJL1, A0A0D2U3I0, A0A0D2VWB8
Retromer complex, and Glycoside hydrolase, family 16, active site: A0A0D2LVK5, A0A0D2M9Y8, A0A0D2MIT8, A0A0D2NF17, A0A0D2NLY8, A0A0D2NQZ6, A0A0D2P1T0, A0A0D2PE50, A0A0D2PGP6, A0A0D2PLY1, A0A0D2PQS3, A0A0D2PSC5, A0A0D2PU14, A0A0D2Q9X4, A0A0D2Q9Z6, A0A0D2QAJ1, A0A0D2QDZ3, A0A0D2QLP2, A0A0D2QM27, A0A0D2QMW4, A0A0D2QTI4, A0A0D2QUT6, A0A0D2QVR9, A0A0D2RPB1, A0A0D2RXR2, A0A0D2RZL1, A0A0D2S4B3, A0A0D2S6C6, A0A0D2SDQ4, A0A0D2SDT2, A0A0D2SG00, A0A0D2SXB0, A0A0D2T354, A0A0D2T879, A0A0D2TJV9, A0A0D2TMM2, A0A0D2TQZ9, A0A0D2U0L6, A0A0D2U0Y0, A0A0D2U1R3, B456_N009400, A0A0D2UAA9, A0A0D2UEC4, A0A0D2UMR6, A0A0D2UND9, A0A0D2VJF0, A0A0D2VQB3, A0A0D2W940
Retromer complex, and Glycoside hydrolase, family 16, active site: A0A0D2M9Y8, A0A0D2MIT8, A0A0D2NLY8, A0A0D2NQZ6, A0A0D2P1T0, A0A0D2PE50, A0A0D2PGP6, A0A0D2PLY1, A0A0D2PQS3, A0A0D2PU14, A0A0D2QAJ1, A0A0D2QDZ3, A0A0D2QLP2, A0A0D2QM27, A0A0D2QTI4, A0A0D2QUT6, A0A0D2QVR9, A0A0D2RPB1, A0A0D2RXR2, A0A0D2RZL1, A0A0D2S4B3, A0A0D2S6C6, A0A0D2SDQ4, A0A0D2SDT2, A0A0D2SG00, A0A0D2SXB0, A0A0D2T354, A0A0D2T879, A0A0D2TJV9, A0A0D2TMM2, A0A0D2TQZ9, A0A0D2U0L6, A0A0D2U0Y0, B456_N009400, A0A0D2UAA9, A0A0D2UEC4, A0A0D2UMR6, A0A0D2UND9, A0A0D2W940
Retromer complex, and Beta-glucanase: A0A0D2M9Y8, A0A0D2NLY8, A0A0D2NQZ6, A0A0D2P1T0, A0A0D2PE50, A0A0D2PGP6, A0A0D2PLY1, A0A0D2PQS3, A0A0D2PU14, A0A0D2QAJ1, A0A0D2QDZ3, A0A0D2QLP2, A0A0D2QTI4, A0A0D2QUT6, A0A0D2QVR9, A0A0D2RPB1, A0A0D2RXR2, A0A0D2RZL1, A0A0D2S4B3, A0A0D2S6C6, A0A0D2SDQ4, A0A0D2SDT2, A0A0D2SG00, A0A0D2T879, A0A0D2TJV9, A0A0D2TMM2, A0A0D2U0L6, A0A0D2U0Y0, B456_N009400, A0A0D2UAA9, A0A0D2UEC4, A0A0D2UMR6, A0A0D2UND9, A0A0D2W940
Retromer complex: A0A0D2M9Y8, A0A0D2NLY8, A0A0D2NQZ6, A0A0D2P1T0, A0A0D2PE50, A0A0D2PQS3, A0A0D2PU14, A0A0D2QAJ1, A0A0D2QDZ3, A0A0D2QLP2, A0A0D2QTI4, A0A0D2QUT6, A0A0D2QVR9, A0A0D2RPB1, A0A0D2RXR2, A0A0D2RZL1, A0A0D2S4B3, A0A0D2S6C6, A0A0D2SDQ4, A0A0D2SDT2, A0A0D2SG00, A0A0D2T879, A0A0D2TMM2, A0A0D2U0L6, A0A0D2U0Y0, B456_N009400, A0A0D2UAA9, A0A0D2UMR6, A0A0D2W940
WNT ligand biogenesis and trafficking: A0A0D2M9Y8, A0A0D2NLY8, A0A0D2NQZ6, A0A0D2PE50, A0A0D2PQS3, A0A0D2PU14, A0A0D2QAJ1, A0A0D2QDZ3, A0A0D2QLP2, A0A0D2QUT6, A0A0D2QVR9, A0A0D2RXR2, A0A0D2RZL1, A0A0D2S6C6, A0A0D2SDQ4, A0A0D2SDT2, A0A0D2SG00, A0A0D2T879, A0A0D2TMM2, A0A0D2U0L6, A0A0D2U0Y0, B456_N009400, A0A0D2UAA9, A0A0D2W940
WNT ligand biogenesis and trafficking: A0A0D2NLY8, A0A0D2PE50, A0A0D2PQS3, A0A0D2PU14, A0A0D2QDZ3, A0A0D2QUT6, A0A0D2QVR9, A0A0D2RZL1, A0A0D2SDQ4, A0A0D2U0L6, A0A0D2U0Y0, A0A0D2UAA9, A0A0D2W940
Phosphodiesterase MJ0936/Vps29, and Vacuolar protein sorting protein 26 related: A0A0D2PU14, A0A0D2QUT6, A0A0D2QVR9, A0A0D2RZL1, A0A0D2SDQ4
